A KEGG organism pathway
Organism: Yersinia kristensenii (Prokaryotes > Bacteria > Enterobacteria > Yersinia)
Genes are placed on KEGG's reference pathway by orthology. The organism may not use every step.

Genes:
- rppH (HRD70_00185): RNA pyrophosphohydrolase [K08311; EC 3.6.1.-]
- rne (HRD70_13300): ribonuclease E [K08300; EC 3.1.26.12]
- rhlB (HRD70_05380): ATP-dependent RNA helicase RhlB [K03732; EC 5.6.2.7]
- eno (HRD70_08640): phosphopyruvate hydratase [K01689; EC 4.2.1.11]
- pnp (HRD70_07135): polyribonucleotide nucleotidyltransferase [K00962; EC 2.7.7.8]
- rhlE (HRD70_19375): ATP-dependent RNA helicase RhlE [K11927; EC 5.6.2.7]
- rnr (HRD70_06860): ribonuclease R [K12573; EC 3.1.13.1]
- HRD70_07150: DEAD/DEAH family ATP-dependent RNA helicase [K05592; EC 5.6.2.7]
- recQ (HRD70_05580): ATP-dependent DNA helicase RecQ [K03654; EC 5.6.2.4]
- rho (HRD70_05390): transcription termination factor Rho [K03628]
- pfkA (HRD70_04965): 6-phosphofructokinase [K00850; EC 2.7.1.11]
- dnaK (HRD70_07975): molecular chaperone DnaK [K04043]
- groL (HRD70_06700): chaperonin GroEL [K04077; EC 5.6.1.7]
- hfq (HRD70_06825): RNA chaperone Hfq [K03666]
- ppk1 (HRD70_10320): polyphosphate kinase 1 [K00937; EC 2.7.4.1]
- pcnB (HRD70_08515): polynucleotide adenylyltransferase PcnB [K00970; EC 2.7.7.19]

This pathway is RNA degradation - Yersinia kristensenii.
KEGG pathway yki03018
Class: Genetic Information Processing > Folding, sorting and degradation

The correct processing, quality control and turnover of cellular RNA molecules are critical to many aspects in the expression of genetic information. In eukaryotes, two major pathways of mRNA decay exist and both pathways are initiated by poly(A) shortening of the mRNA. In the 5' to 3' pathway, this is followed by decapping which then permits the 5' to 3' exonucleolytic degradation of transcripts. In the 3' to 5' pathway, the exosome, a large multisubunit complex, plays a key role. The exosome exists in archaeal cells, too. In bacteria, endoribonuclease E, a key enzyme involved in RNA decay and processing, organizes a protein complex called degradosome. RNase E or R interacts with the phosphate-dependent exoribonuclease polynucleotide phosphorylase, DEAD-box helicases, and additional factors in the RNA-degrading complex.
